Respiration in Lactobacillus salivarius ERR2221323
Subsystem of AGORA2 Lactobacillus salivarius ERR2221323, a genome-scale metabolic model of Lactobacillus salivarius ERR2221323, version 2.01. It holds 10 reactions and 13 genes.
Reactions are grouped by the subsystem they have in other AGORA2 strains.

- ADP [cytoplasm] + 4 H+ [extracellular] + phosphate [cytoplasm] -> ATP [cytoplasm] + H2O [cytoplasm] + 3 H+ [cytoplasm]. ATP synthase (four protons for one ATP) (EC 3.6.3.14), encoded by unknown gene and ERR2221323.contigs.RAST.CDS.1169 and unknown gene and ERR2221323.contigs.RAST.CDS.1167 and unknown genes and ERR2221323.contigs.RAST.CDS.1168 and ERR2221323.contigs.RAST.CDS.1166 and ERR2221323.contigs.RAST.CDS.1165.
- 2 H+ [cytoplasm] + 0.5 O2 [cytoplasm] + Ubiquinol-8 [cytoplasm] -> H2O [cytoplasm] + 2 H+ [extracellular] + Ubiquinone-8 [cytoplasm]. cytochrome oxidase bd (ubiquinol-8: 2 protons) (EC 1.10.3.14), encoded by (ERR2221323.contigs.RAST.CDS.830 and ERR2221323.contigs.RAST.CDS.829) or unknown genes and ERR2221323.contigs.RAST.CDS.832 and ERR2221323.contigs.RAST.CDS.831).
- Hydrogen [cytoplasm] + 2 H+ [cytoplasm] + Ubiquinone-8 [cytoplasm] -> 2 H+ [extracellular] + Ubiquinol-8 [cytoplasm]. hydrogenase (ubiquinone-8: 2 protons) (EC 1.12.99.6), encoded by unknown genes and ERR2221323.contigs.RAST.CDS.829 and unknown genes.
- H+ + NADH + Ubiquinone-8 -> NAD+ + Ubiquinol-8 in the cytoplasm. NADH dehydrogenase (ubiquinone-8 ) (EC 1.6.5.3), encoded by ERR2221323.contigs.RAST.CDS.747 or ERR2221323.contigs.RAST.CDS.835 or ERR2221323.contigs.RAST.CDS.225.
- 4.5 H+ [cytoplasm] + NADH [cytoplasm] + Ubiquinone-8 [cytoplasm] -> 3.5 H+ [extracellular] + NAD+ [cytoplasm] + Ubiquinol-8 [cytoplasm]. NADH dehydrogenase (ubiquinone-8 & 3.5 protons) (EC 1.6.5.3), encoded by ERR2221323.contigs.RAST.CDS.1619.
- 2-Demethylmenaquinone 8 [cytoplasm] + 3.8 H+ [cytoplasm] + NADH [cytoplasm] -> 2-Demethylmenaquinol 8 [cytoplasm] + 2.8 H+ [extracellular] + NAD+ [cytoplasm]. NADH dehydrogenase (demethylmenaquinone-8 & 2.8 protons) (EC 1.6.5.3), encoded by ERR2221323.contigs.RAST.CDS.1619.
- 2-Demethylmenaquinone 8 + H+ + NADH -> 2-Demethylmenaquinol 8 + NAD+ in the cytoplasm. NADH dehydrogenase (demethylmenaquinone-8 & 0 protons) (EC 1.6.5.3), encoded by ERR2221323.contigs.RAST.CDS.835 or ERR2221323.contigs.RAST.CDS.747 or ERR2221323.contigs.RAST.CDS.225.
- 2 H+ [cytoplasm] + Menaquinol 8 [cytoplasm] + 0.5 O2 [cytoplasm] -> H2O [cytoplasm] + 2 H+ [extracellular] + Menaquinone 8 [cytoplasm]. cytochrome oxidase bd (menaquinol-8: 2 protons) (EC 1.10.3.12), encoded by ERR2221323.contigs.RAST.CDS.829 or ERR2221323.contigs.RAST.CDS.830.
- H+ + Menaquinone 8 + NADH -> Menaquinol 8 + NAD+ in the cytoplasm. NADH dehydrogenase (menaquinone-8 & 0 protons) (EC 1.6.5.3), encoded by ERR2221323.contigs.RAST.CDS.225 or ERR2221323.contigs.RAST.CDS.835 or ERR2221323.contigs.RAST.CDS.747.
- 3 H+ [cytoplasm] + Menaquinone 8 [cytoplasm] + NADH [cytoplasm] -> 2 H+ [extracellular] + Menaquinol 8 [cytoplasm] + NAD+ [cytoplasm]. NADH dehydrogenase (menaquinone-8 & 2 protons) (EC 1.6.5.3), encoded by ERR2221323.contigs.RAST.CDS.1619.